Organism: Prochlorococcus marinus MIT 9313, genome GCF_000011485.1 (Cyanobacteriota); 10 of 18 orthologous groups of one pathway present.

- Glk, Glucokinase (COG0837; EC 2.7.1.2): AKG35_RS02260 (WP_011129804.1, 353 aa)
- Pgi, Glucose-6-phosphate isomerase (COG0166; EC 5.3.1.9): AKG35_RS03725 (WP_041384970.1, 532 aa)
- RbsK, 6-phosphofructokinase, ribokinase family (COG0524; EC 2.7.1.11): AKG35_RS00680 (WP_011129515.1, 346 aa), AKG35_RS04785 (WP_041384389.1, 283 aa), AKG35_RS06735 (WP_011130631.1, 339 aa)
- Fba, Fructose bisphosphate aldolase, class II (COG0191; EC 4.1.2.13): AKG35_RS02825 (WP_011129916.1, 357 aa)
- TpiA, Triosephosphate isomerase (COG0149; EC 5.3.1.1): AKG35_RS04250 (WP_011130195.1, 243 aa)
- GapA, Glyceraldehyde-3-phosphate dehydrogenase (COG0057; EC 1.2.1.12): AKG35_RS00140 (WP_041384819.1, 340 aa), AKG35_RS05320 (WP_041385057.1, 345 aa)
- Pgk, 3-phosphoglycerate kinase (COG0126; EC 2.7.2.3): AKG35_RS11210 (WP_011131470.1, 401 aa)
- GpmI, Phosphoglycerate mutase, BPG-independent (COG0696; EC 5.4.2.12): AKG35_RS07715 (WP_011130814.1, 540 aa)
- Eno, Enolase (COG0148; EC 4.2.1.11): AKG35_RS11095 (WP_011131447.1, 431 aa)
- PykF, Pyruvate kinase (COG0469; EC 2.7.1.40): AKG35_RS03545 (WP_041384965.1, 594 aa)
Not found in this genome: Hxk (COG5026), OxdD (COG2140), PfkA (COG0205), Pfk2 (COG4809), Fba1 (COG3588), FbaB (COG1830), GpmA (COG0588), ApgM (COG3635)

Pathway or system: Glycolysis.
